Organism: Faecalibacillus faecis. Proteins placed by automatic annotation (unreviewed entries).

Sub-pathway: S-adenosyl-L-methionine from L-methionine
Step 1 of 1: methionine adenosyltransferase (EC 2.5.1.6). Genes: metK (C7U55_04755, A0A2T3G092)
  L-methionine + ATP + H2O = S-adenosyl-L-methionine + phosphate + diphosphate [RHEA:21080]

Pathway: S-adenosyl-L-methionine biosynthesis (amino-acid biosynthesis) in Faecalibacillus faecis.
